# Pentose and glucuronate interconversions - Bacillus safensis
KEGG pathway bsaf00040
Organism: Bacillus safensis (Prokaryotes > Bacteria > Bacilli > Bacillus)
Genes are placed on KEGG's reference pathway by orthology. The organism may not use every step.
Class: Metabolism > Carbohydrate metabolism

## Galacturonate degradation, bacteria, galacturonate => pyruvate + glyceraldehyde-3P (module M00631, complete in this genome)
Step 1: D-Galacturonate <=> D-Tagaturonate (R01983, EC 5.3.1.12). Catalysed by glucuronate isomerase: BSL056_16730, BSL056_02025.
Step 2: D-Tagaturonate => D-Altronate. D-Altronate + NAD+ <=> D-Tagaturonate + NADH + H+ (R02555, EC 1.1.1.58). Catalysed by tagaturonate reductase: BSL056_16720.
Step 3: D-Altronate => 2-Dehydro-3-deoxy-D-gluconate. D-Altronate <=> 2-Dehydro-3-deoxy-D-gluconate + H2O (R01540, EC 4.2.1.7). Catalysed by altronate hydrolase: BSL056_16715.
Step 4: 2-Dehydro-3-deoxy-D-gluconate <=> 2-Dehydro-3-deoxy-6-phospho-D-gluconate. ATP + 2-Dehydro-3-deoxy-D-gluconate <=> ADP + 2-Dehydro-3-deoxy-6-phospho-D-gluconate (R01541, EC 2.7.1.45). Catalysed by 2-dehydro-3-deoxygluconokinase: BSL056_17930.
Step 5: 2-Dehydro-3-deoxy-6-phospho-D-gluconate <=> Pyruvate + D-Glyceraldehyde 3-phosphate. 2-Dehydro-3-deoxy-6-phospho-D-gluconate <=> D-Glyceraldehyde 3-phosphate + Pyruvate (R05605, EC 4.1.2.14). Catalysed by 2-dehydro-3-deoxyphosphogluconate aldolase / (4S)-4-hydroxy-2-oxoglutarate aldolase: BSL056_17925.

## Further reactions
- UDP-glucose <=> UDP-glucuronate. UDP-glucose + H2O + 2 NAD+ <=> UDP-glucuronate + 2 NADH + 2 H+ (R00286, EC 1.1.1.22). Catalysed by UDPglucose 6-dehydrogenase: BSL056_17775, BSL056_18085.
- Xylitol <=> D-Xylulose. Xylitol + NAD+ <=> D-Xylulose + NADH + H+ (R01896, EC 1.1.1.14). Catalysed by L-iditol 2-dehydrogenase: BSL056_06190.
- D-Xylulose <=> D-Xylulose 5-phosphate. ATP + D-Xylulose <=> ADP + D-Xylulose 5-phosphate (R01639, EC 2.7.1.17). Catalysed by xylulokinase: BSL056_10310.
- Pectin => Pectate. Pectin + n H2O <=> n Methanol + Pectate (R02362, EC 3.1.1.11). Catalysed by pectinesterase: BSL056_10200.
- D-Glucose 1-phosphate => UDP-glucose. UTP + D-Glucose 1-phosphate <=> Diphosphate + UDP-glucose (R00289, EC 2.7.7.9). Catalysed by UTP--glucose-1-phosphate uridylyltransferase: BSL056_17830, BSL056_10155.
- D-Glucuronate <=> D-Fructuronate (R01482, EC 5.3.1.12). Catalysed by glucuronate isomerase: BSL056_16730, BSL056_02025.
- D-Mannonate <=> 2-Dehydro-3-deoxy-D-gluconate. D-Mannonate <=> 2-Dehydro-3-deoxy-D-gluconate + H2O (R05606, EC 4.2.1.8). Catalysed by mannonate dehydratase: BSL056_02005.
- 2,5-Dioxopentanoate => 2-Oxoglutarate. 2,5-Dioxopentanoate + NAD+ + H2O <=> 2-Oxoglutarate + NADH + H+ (R11768, EC 1.2.1.-). Catalysed by alpha-ketoglutaric semialdehyde dehydrogenase: BSL056_04745.
- D-Xylose <=> D-Xylulose (R01432, EC 5.3.1.5). Catalysed by xylose isomerase: BSL056_10315.
- Pectate => 4-(4-Deoxy-alpha-D-gluc-4-enuronosyl)-D-galacturonate. Pectate <=> 4-(4-Deoxy-alpha-D-gluc-4-enuronosyl)-D-galacturonate + Pectate (R02361, EC 4.2.2.2). Catalysed by pectate lyase: BSL056_19170.
- 5-Dehydro-4-deoxy-D-glucuronate <=> (4S)-4,6-Dihydroxy-2,5-dioxohexanoate (R04383, EC 5.3.1.17). Catalysed by 4-deoxy-L-threo-5-hexosulose-uronate ketol-isomerase: BSL056_17940.
- 2-Dehydro-3-deoxy-D-gluconate <=> (4S)-4,6-Dihydroxy-2,5-dioxohexanoate. 2-Dehydro-3-deoxy-D-gluconate + NAD+ <=> (4S)-4,6-Dihydroxy-2,5-dioxohexanoate + NADH + H+ (R01542, EC 1.1.1.127). Catalysed by 2-dehydro-3-deoxy-D-gluconate 5-dehydrogenase: BSL056_17945.
- D-Ribulose 5-phosphate <=> D-Xylulose 5-phosphate (R01529, EC 5.1.3.1). Catalysed by ribulose-phosphate 3-epimerase: BSL056_07685.
- L-Arabinose <=> L-Ribulose (R01761, EC 5.3.1.4). Catalysed by L-arabinose isomerase: BSL056_12805.
- L-Ribulose 5-phosphate <=> D-Xylulose 5-phosphate (R05850, EC 5.1.3.4). Catalysed by L-ribulose-5-phosphate 4-epimerase: araD (BSL056_12810).

## Modules complete in this genome
- Galacturonate degradation, bacteria, galacturonate => pyruvate + glyceraldehyde-3P (M00631)
